EMBL GEMs Gloeobacter kilaueensis JS1: Pyrimidine metabolism
Organism: Gloeobacter kilaueensis JS1
3 reactions and 3 genes.
The model file names no subsystems; reactions are grouped by the subsystem or pathway that their identifiers have in BiGG, VMH, KEGG or MetaCyc, so a group may be only a fragment of its pathway.

1. DCTP deaminase, EC 3.5.4.13
   CTP + H+ + H2O -> Ammonium + UTP  (cytosol)
   Genes: WP_023175497.1

2. Pyruvate kinase(5), EC 2.7.1.40
   H+ + IDP + Phosphoenolpyruvate -> ITP + Pyruvate  (cytosol)
   Genes: WP_071824865.1

3. Thymidylate synthase (FAD dependent), EC 2.1.1.148
   DUMP + H+ + 5,10-Methylenetetrahydrofolate + NADPH -> DTMP + NADP+ + 5,6,7,8-Tetrahydrofolate  (cytosol)
   Genes: WP_023173917.1

Genes: WP_023175497.1, WP_071824865.1, WP_023173917.1